Molybdopterin biosynthesis in Sulfurisoma sediminicola

Class: Cofactor biosynthesis. Proteins placed by automatic annotation (unreviewed entries).

Member: molybdopterin synthase (EC 2.8.1.12). Genes: DFR35_2461 (A0A497X990)
  2 [molybdopterin-synthase sulfur-carrier protein]-C-terminal-Gly-aminoethanethioate + cyclic pyranopterin phosphate + H2O = molybdopterin + 2 [molybdopterin-synthase sulfur-carrier protein]-C-terminal Gly-Gly + 2 H(+) [RHEA:26333]
Member: molybdopterin adenylyltransferase (EC 2.7.7.75). Genes: DFR35_0373 (A0A497XIU6)
  molybdopterin + ATP + H(+) = adenylyl-molybdopterin + diphosphate [RHEA:31331]
Member: molybdopterin molybdotransferase (EC 2.10.1.1). Genes: DFR35_2463 (A0A497X8X4), DFR35_1839 (A0A497XDZ5)
  adenylyl-molybdopterin + molybdate = Mo-molybdopterin + AMP + H(+) [RHEA:35047]
Member: GTP 3',8-cyclase (EC 4.1.99.22). Genes: moaA (DFR35_1470, A0A497XCX3)
  GTP + AH2 + S-adenosyl-L-methionine = (8S)-3',8-cyclo-7,8-dihydroguanosine 5'-triphosphate + 5'-deoxyadenosine + L-methionine + A + H(+) [RHEA:49576]
Member: cyclic pyranopterin monophosphate synthase (EC 4.6.1.17). Genes: moaC (DFR35_2283, A0A497XB95)
  (8S)-3',8-cyclo-7,8-dihydroguanosine 5'-triphosphate = cyclic pyranopterin phosphate + diphosphate [RHEA:49580]
Other members. Genes: DFR35_2462 (A0A497X8X5)
